Glutathione metabolism in Glaciimonas immobilis

Class: Sulfur metabolism. Proteins placed by automatic annotation (unreviewed entries).

Member: glutathione gamma-glutamate hydrolase (EC 3.4.19.13); gamma-glutamyltransferase (EC 2.3.2.2). Genes: HNR39_001453 (A0A840RSQ4)
  glutathione + H2O = L-cysteinylglycine + L-glutamate [RHEA:28807]
  an N-terminal (5-L-glutamyl)-[peptide] + an alpha-amino acid = 5-L-glutamyl amino acid + an N-terminal L-alpha-aminoacyl-[peptide] [RHEA:23904]
  an S-substituted glutathione + H2O = an S-substituted L-cysteinylglycine + L-glutamate [RHEA:59468]
